# Cationic antimicrobial peptide (CAMP) resistance - Xanthomonas citri subsp. citri 306
KEGG pathway xct01503
Organism: Xanthomonas citri subsp. citri 306 (Prokaryotes > Bacteria > other Gammaproteobacteria > Xanthomonas)
Projected from a reference pathway through KEGG orthologs, so not all of it need apply to this organism.
Class: Human Diseases > Drug resistance: antimicrobial

Cationic antimicrobial peptides (CAMPs) play an important role in host defense against microbial infection and are key components of the innate immune response. These are found among all classes of life ranging from prokaryotes to humans. In addition to the natural peptides, thousands of synthetic variants have been produced. CAMPs weaken the integrity of the bacterial inner and outer membranes and subsequently kill bacterial cells. On the other hand, bacteria have developed a number of mechanisms against CAMPs. These resistance mechanisms include decreased affinity to CAMPs by substitution of anionic cell surface constituents with cationic molecules; biosynthesis and crosslinking of cell envelope components; external trapping mechanisms that bind or neutralize the CAMPs by direct secretion of proteins, or the release of CAMPs binding molecules from the host cell surface; membrane efflux pumps; and production of peptidases.

## Interactions and regulation (reference wiring, genes placed by orthology)
* C18G peptide activates J151_04202 [phoQ].
* J151_04202 [phoQ] activates J151_04203 [phoP].
* J151_02223 [acrA] group (J151_02223 [acrA], J151_02673 [acrA], J151_03027 [acrA], J151_03512 [acrA]) binds J151_02224 [acrB] group (J151_02224 [acrB], J151_02674 [acrB], J151_03026 [acrB], J151_03511 [acrB]).
* The complex of J151_02223 [acrA] group + J151_02224 [acrB] group binds J151_03649 [tolC].
* J151_01555 [lpxA] activates KDO2-lipid A.

## Genes
* J151_04202: signal transduction histidine kinase [K07637; EC 2.7.13.3]
* J151_04203: response regulator with CheY-like receiver domain and winged-helix DNA-binding domain [K07660]
* J151_01359: putative membrane-associated, metal-dependent hydrolase [K03760; EC 2.7.8.43]
* J151_01935: N-acetylmuramoyl-L-alanine amidase [K01448; EC 3.5.1.28]
* J151_02578: N-acetylmuramoyl-L-alanine amidase [K01448; EC 3.5.1.28]
* J151_01465: trypsin-like serine protease with C-terminal PDZ domain [K04771; EC 3.4.21.107]
* J151_00844: Thiol:disulfide interchange protein DsbA [K03673; EC 1.8.4.15]
* J151_00845: Thiol:disulfide interchange protein DsbA [K03673; EC 1.8.4.15]
* J151_02223: membrane-fusion protein [K03585]
* J151_02673: membrane-fusion protein [K03585]
* J151_03027: membrane-fusion protein [K03585]
* J151_03512: membrane-fusion protein [K03585]
* J151_02224: cation/multidrug efflux pump [K18138]
* J151_02674: cation/multidrug efflux pump [K18138]
* J151_03026: cation/multidrug efflux pump [K18138]
* J151_03511: cation/multidrug efflux pump [K18138]
* J151_03649: outer membrane protein [K12340]
* J151_01555: acyl-(acyl-carrier-protein)--UDP-N-acetylglucosamine O-acyltransferase [K00677; EC 2.3.1.129]
* J151_01515: hypothetical protein [K14205; EC 2.3.2.3]
